Organism: Salinivirga cyanobacteriivorans L21-Spi-D4, genome GCF_001443605.1 (Bacteroidota); 7 of 12 orthologous groups of one pathway present.

- ribA, GTP cyclohydrolase II (COG0807; EC 3.5.4.25): L21SP5_RS16190 (WP_057954244.1, 425 aa)
- RibD1, Diaminohydroxyphosphoribosylaminopyrimidine deaminase (COG0117; EC 3.5.4.26): L21SP5_RS12320 (WP_205627926.1, 355 aa)
- RibD2, 5-amino-6-(5-phosphoribosylamino)uracil reductase (COG1985; EC 1.1.1.193): L21SP5_RS12320 (WP_205627926.1, 355 aa)
- RibB, 3,4-dihydroxy-2-butanone 4-phosphate synthase (COG0108; EC 4.1.99.12): L21SP5_RS16190 (WP_057954244.1, 425 aa)
- RibE, 6,7-dimethyl-8-ribityllumazine synthase (COG0054; EC 2.5.1.78): L21SP5_RS02320 (WP_057951704.1, 167 aa)
- RibC, Riboflavin synthase (COG0307; EC 2.5.1.9): L21SP5_RS11005 (WP_057953291.1, 199 aa)
- RibF1, FAD synthase (COG0196; EC 2.7.7.2): L21SP5_RS06455 (WP_081421459.1, 308 aa)
Not found in this genome: gch3 (COG2429), ArfB (COG1402), RibCA (COG1731), RifK (COG1339), RibL (COG0615)

Pathway or system: Riboflavin/FAD biosynthesis.
